Organism: Dothidotthia symphoricarpi CBS 119687. Proteins placed by automatic annotation (unreviewed entries).

Sub-pathway: L-serine from 3-phospho-D-glycerate
Step 1 of 3: phosphoglycerate dehydrogenase (EC 1.1.1.95). Genes: P153DRAFT_351347 (A0A6A5ZWE2)
  (2R)-3-phosphoglycerate + NAD(+) = 3-phosphooxypyruvate + NADH + H(+) [RHEA:12641]
Step 1 of 3: phosphoglycerate dehydrogenase (EC 1.1.1.95); 2-oxoglutarate reductase (EC 1.1.1.399). Genes: P153DRAFT_423727 (A0A6A6A9N9)
  (2R)-3-phosphoglycerate + NAD(+) = 3-phosphooxypyruvate + NADH + H(+) [RHEA:12641]
  (R)-2-hydroxyglutarate + NAD(+) = 2-oxoglutarate + NADH + H(+) [RHEA:49612]
Step 2 of 3: phosphoserine transaminase (EC 2.6.1.52). Genes: P153DRAFT_376193 (A0A6A6AAJ2)
  O-phospho-L-serine + 2-oxoglutarate = 3-phosphooxypyruvate + L-glutamate [RHEA:14329]
  4-(phosphooxy)-L-threonine + 2-oxoglutarate = (R)-3-hydroxy-2-oxo-4-phosphooxybutanoate + L-glutamate [RHEA:16573]

Not placed at a step:
Other members. Genes: P153DRAFT_360050 (A0A6A6A3I6)

Pathway: L-serine biosynthesis (amino-acid biosynthesis) in Dothidotthia symphoricarpi CBS 119687.
